Pathway: Fatty acid degradation - Bacillus anthracis H9401
KEGG pathway bax00071
Organism: Bacillus anthracis H9401 (Prokaryotes > Bacteria > Bacilli > Bacillus)
Projected from a reference pathway through KEGG orthologs, so not all of it need apply to this organism.
Class: Metabolism > Lipid metabolism

beta-Oxidation (module M00087, partly present):
1. Palmitoyl-CoA => trans-Hexadec-2-enoyl-CoA. Reaction R01279. No gene is listed for this step.
2. trans-Hexadec-2-enoyl-CoA <=> (S)-3-Hydroxyhexadecanoyl-CoA. (S)-3-Hydroxyhexadecanoyl-CoA <=> trans-Hexadec-2-enoyl-CoA + H2O (R04738, EC 4.2.1.17). Catalysed by enoyl-CoA hydratase: H9401_4544.
3. (S)-3-Hydroxyhexadecanoyl-CoA <=> 3-Oxopalmitoyl-CoA. (S)-3-Hydroxyhexadecanoyl-CoA + NAD+ <=> 3-Oxopalmitoyl-CoA + NADH + H+ (R04737, EC 1.1.1.35). Catalysed by 3-hydroxyacyl-CoA dehydrogenase: H9401_5008.
4. 3-Oxopalmitoyl-CoA <=> Tetradecanoyl-CoA + Acetyl-CoA. Tetradecanoyl-CoA + Acetyl-CoA <=> CoA + 3-Oxopalmitoyl-CoA (R03991, EC 2.3.1.16). Catalysed by acetyl-CoA acyltransferase: H9401_5007.
5. Tetradecanoyl-CoA => trans-Tetradec-2-enoyl-CoA. Reaction R03990. No gene is listed for this step.
6. trans-Tetradec-2-enoyl-CoA <=> (S)-3-Hydroxytetradecanoyl-CoA. (S)-3-Hydroxytetradecanoyl-CoA <=> trans-Tetradec-2-enoyl-CoA + H2O (R04740, EC 4.2.1.17). Catalysed by enoyl-CoA hydratase: H9401_4544.
7. (S)-3-Hydroxytetradecanoyl-CoA <=> 3-Oxotetradecanoyl-CoA. (S)-3-Hydroxytetradecanoyl-CoA + NAD+ <=> 3-Oxotetradecanoyl-CoA + NADH (R04739, EC 1.1.1.35). Catalysed by 3-hydroxyacyl-CoA dehydrogenase: H9401_5008.
8. 3-Oxotetradecanoyl-CoA <=> Lauroyl-CoA + Acetyl-CoA. Lauroyl-CoA + Acetyl-CoA <=> CoA + 3-Oxotetradecanoyl-CoA (R03858, EC 2.3.1.16). Catalysed by acetyl-CoA acyltransferase: H9401_5007.
9. Lauroyl-CoA => 2-trans-Dodecenoyl-CoA. Reaction R03857. No gene is listed for this step.
10. 2-trans-Dodecenoyl-CoA <=> (S)-3-Hydroxydodecanoyl-CoA. (S)-3-Hydroxydodecanoyl-CoA <=> 2-trans-Dodecenoyl-CoA + H2O (R04170, EC 4.2.1.17). Catalysed by enoyl-CoA hydratase: H9401_4544.
11. (S)-3-Hydroxydodecanoyl-CoA <=> 3-Oxododecanoyl-CoA. (S)-3-Hydroxydodecanoyl-CoA + NAD+ <=> 3-Oxododecanoyl-CoA + NADH + H+ (R04741, EC 1.1.1.35). Catalysed by 3-hydroxyacyl-CoA dehydrogenase: H9401_5008.
12. 3-Oxododecanoyl-CoA <=> Decanoyl-CoA + Acetyl-CoA. Decanoyl-CoA + Acetyl-CoA <=> CoA + 3-Oxododecanoyl-CoA (R04742, EC 2.3.1.16). Catalysed by acetyl-CoA acyltransferase: H9401_5007.
13. Decanoyl-CoA => trans-Dec-2-enoyl-CoA. Reaction R04754. No gene is listed for this step.
14. trans-Dec-2-enoyl-CoA <=> (S)-Hydroxydecanoyl-CoA. (S)-Hydroxydecanoyl-CoA <=> trans-Dec-2-enoyl-CoA + H2O (R04744, EC 4.2.1.17). Catalysed by enoyl-CoA hydratase: H9401_4544.
15. (S)-Hydroxydecanoyl-CoA <=> 3-Oxodecanoyl-CoA. (S)-Hydroxydecanoyl-CoA + NAD+ <=> 3-Oxodecanoyl-CoA + NADH + H+ (R04743, EC 1.1.1.35). Catalysed by 3-hydroxyacyl-CoA dehydrogenase: H9401_5008.
16. 3-Oxodecanoyl-CoA <=> Octanoyl-CoA + Acetyl-CoA. Octanoyl-CoA + Acetyl-CoA <=> CoA + 3-Oxodecanoyl-CoA (R03778, EC 2.3.1.16). Catalysed by acetyl-CoA acyltransferase: H9401_5007.
17. Octanoyl-CoA => trans-Oct-2-enoyl-CoA. Reaction R03777. No gene is listed for this step.
18. trans-Oct-2-enoyl-CoA <=> (S)-3-Hydroxyoctanoyl-CoA. (S)-3-Hydroxyoctanoyl-CoA <=> trans-Oct-2-enoyl-CoA + H2O (R04746, EC 4.2.1.17). Catalysed by enoyl-CoA hydratase: H9401_4544.
19. (S)-3-Hydroxyoctanoyl-CoA <=> 3-Oxooctanoyl-CoA. (S)-3-Hydroxyoctanoyl-CoA + NAD+ <=> 3-Oxooctanoyl-CoA + NADH + H+ (R04745, EC 1.1.1.35). Catalysed by 3-hydroxyacyl-CoA dehydrogenase: H9401_5008.
20. 3-Oxooctanoyl-CoA <=> Hexanoyl-CoA + Acetyl-CoA. Hexanoyl-CoA + Acetyl-CoA <=> CoA + 3-Oxooctanoyl-CoA (R04747, EC 2.3.1.16). Catalysed by acetyl-CoA acyltransferase: H9401_5007.
21. Hexanoyl-CoA => trans-Hex-2-enoyl-CoA. Hexanoyl-CoA + FAD <=> trans-Hex-2-enoyl-CoA + FADH2 (R04751, EC 1.3.8.1). Catalysed by butyryl-CoA dehydrogenase: H9401_5327.
22. trans-Hex-2-enoyl-CoA <=> (S)-Hydroxyhexanoyl-CoA. Reaction R04749. No gene is listed for this step.
23. (S)-Hydroxyhexanoyl-CoA <=> 3-Oxohexanoyl-CoA. (S)-Hydroxyhexanoyl-CoA + NAD+ <=> 3-Oxohexanoyl-CoA + NADH + H+ (R04748, EC 1.1.1.35). Catalysed by 3-hydroxyacyl-CoA dehydrogenase: H9401_5008.
24. 3-Oxohexanoyl-CoA <=> Butanoyl-CoA + Acetyl-CoA. Acetyl-CoA + Butanoyl-CoA <=> CoA + 3-Oxohexanoyl-CoA (R01177, EC 2.3.1.16, 2.3.1.9). Catalysed by acetyl-CoA C-acetyltransferase: H9401_3505, H9401_4041, H9401_5330; acetyl-CoA acyltransferase: H9401_5007.
25. Butanoyl-CoA => Crotonoyl-CoA. Butanoyl-CoA + FAD <=> FADH2 + Crotonoyl-CoA (R01175, EC 1.3.8.1). Catalysed by butyryl-CoA dehydrogenase: H9401_5327.
26. Crotonoyl-CoA <=> (S)-3-Hydroxybutanoyl-CoA. (S)-3-Hydroxybutanoyl-CoA <=> Crotonoyl-CoA + H2O (R03026, EC 4.2.1.17). Catalysed by enoyl-CoA hydratase: H9401_4544.
27. (S)-3-Hydroxybutanoyl-CoA <=> Acetoacetyl-CoA. (S)-3-Hydroxybutanoyl-CoA + NAD+ <=> Acetoacetyl-CoA + NADH + H+ (R01975, EC 1.1.1.35). Catalysed by 3-hydroxyacyl-CoA dehydrogenase: H9401_5008.
28. Acetoacetyl-CoA <=> Acetyl-CoA. 2 Acetyl-CoA <=> CoA + Acetoacetyl-CoA (R00238, EC 2.3.1.16, 2.3.1.9). Catalysed by acetyl-CoA C-acetyltransferase: H9401_3505, H9401_4041, H9401_5330; acetyl-CoA acyltransferase: H9401_5007.

Further reactions:
- Hexadecanoic acid <=> Palmitoyl-CoA. ATP + Hexadecanoic acid + CoA <=> AMP + Palmitoyl-CoA + Diphosphate (R01280, EC 6.2.1.3). Catalysed by long-chain-fatty-acid---CoA ligase: H9401_1031, H9401_4546.
- Primary alcohol <=> Aldehyde. Primary alcohol + NAD+ <=> Aldehyde + NADH + H+ (R00623, EC 1.1.1.1). Catalysed by S-(hydroxymethyl)glutathione dehydrogenase / alcohol dehydrogenase: H9401_2986; acetaldehyde dehydrogenase / alcohol dehydrogenase: H9401_4388; alcohol dehydrogenase, propanol-preferring: H9401_2153.
- Aldehyde <=> Fatty acid. Aldehyde + NAD+ + H2O <=> Fatty acid + NADH + H+ (R00631, EC 1.2.1.3). Catalysed by aldehyde dehydrogenase (NAD+): H9401_1211, H9401_2700, H9401_3432.
- Fatty acid => alpha-Hydroxy fatty acid. [Reduced NADPH---hemoprotein reductase] + Fatty acid + Oxygen <=> alpha-Hydroxy fatty acid + [Oxidized NADPH---hemoprotein reductase] + H2O (R04121, EC 1.14.14.1). Catalysed by cytochrome P450 / NADPH-cytochrome P450 reductase: H9401_3072.

Modules complete in this genome:
- beta-Oxidation, acyl-CoA synthesis (M00086)
